EMBL GEMs Streptobacillus notomytis KWG2: Alternate Carbon Metabolism
Organism: Streptobacillus notomytis KWG2
72 reactions and 36 genes.
The model file names no subsystems; reactions are grouped by the subsystem or pathway that their identifiers have in BiGG, VMH, KEGG or MetaCyc, so a group may be only a fragment of its pathway.

1. 5-dehydro-D-gluconate reductase, EC 1.1.1.69
   5-Dehydro-D-gluconate + H+ + Nicotinamide adenine dinucleotide phosphate - reduced <=> D-Gluconate + Nicotinamide adenine dinucleotide phosphate  (cytosol)
   Genes: WP_073507839.1

2. Arabinose-5-phosphate isomerase, EC 5.3.1.13
   D-Ribulose 5-phosphate <=> D-Arabinose 5-phosphate  (cytosol)

3. N-acetylmuramate 6-phosphate hydrolase, EC 4.2.1.126
   N-acetylmuramate 6-phosphate + H2O => N-Acetyl-D-glucosamine 6-phosphate + D-Lactate  (cytosol)
   Genes: WP_073507632.1

4. N-acetylglucosamine-6-phosphate deacetylase, EC 3.5.1.25
   N-Acetyl-D-glucosamine 6-phosphate + H2O => Acetate + D-Glucosamine 6-phosphate  (cytosol)
   Genes: WP_073508075.1

5. Glucosamine-6-phosphate deaminase, EC 3.5.99.6
   D-Glucosamine 6-phosphate + H2O => D-Fructose 6-phosphate + Ammonium  (cytosol)
   Genes: WP_073507821.1 or WP_073508031.1

6. Mannose-6-phosphate isomerase, EC 5.3.1.8
   D-Mannose 6-phosphate <=> D-Fructose 6-phosphate  (cytosol)
   Genes: WP_073508359.1

7. N-acetylmannosamine 6-phosphate epimerase, EC 5.1.3.9
   N-Acetyl-D-mannosamine 6-phosphate <=> N-Acetyl-D-glucosamine 6-phosphate  (cytosol)
   Genes: WP_066901104.1

8. N-Acetylneuraminate lyase, EC 4.1.3.3
   N-Acetylneuraminate => N-Acetyl-D-mannosamine + Pyruvate  (cytosol)
   Genes: WP_066901100.1

9. Methylisocitrate lyase, EC 4.1.3.30
   Methylisocitrate <=> Pyruvate + Succinate  (cytosol)

10. Adenosine hydrolase, EC 3.2.2.8
   Adenosine + H2O => Adenine + D-Ribose  (cytosol)
   Genes: WP_073508146.1

11. Ribokinase, EC 2.7.1.15
   ATP + D-Ribose => ADP + H+ + Alpha-D-Ribose 5-phosphate  (cytosol)

12. Ribose 5-phosphate phosphatase
   H2O + Alpha-D-Ribose 5-phosphate => Phosphate + D-Ribose  (cytosol)
   Genes: WP_073507866.1

13. Alcohol dehydrogenase (methanol), EC 1.1.1.244
   Methanol + Nicotinamide adenine dinucleotide <=> Formaldehyde + H+ + Nicotinamide adenine dinucleotide - reduced  (cytosol)

14. Alcohol dehydrogenase (butanol), EC 1.1.1, 1.1.1.-
   Nicotinamide adenine dinucleotide + Butanol <=> Butanal + H+ + Nicotinamide adenine dinucleotide - reduced  (cytosol)
   Genes: WP_073507671.1

15. Butyraldehyde:ferredoxin oxidoreductase
   Butanal + H2O + Ferredoxin (oxidized form 4:2) <=> Butyrate (n-C4:0) + 3 H+ + Ferredoxin (reduced form 4:2)  (cytosol)

16. L-fucose isomerase, EC 5.3.1.3
   D Arabinose <=> D-Ribulose  (cytosol)
   Genes: WP_066899774.1

17. Arginine deiminase, EC 3.5.3.6
   L-Arginine + H2O => L-Citrulline + Ammonium  (cytosol)
   Genes: WP_066900533.1

18. L-ascorbate 6-phosphate lactonase, EC 3.1.1.-
   L-ascorbate-6-phosphate + H2O => 3-keto-L-gulonate-6-phosphate + H+  (cytosol)
   Genes: WP_066901343.1

19. 3-keto-L-gulonate 6-phosphate decarboxylase, EC 4.1.1.85
   3-keto-L-gulonate-6-phosphate + H+ => CO2 + L-Xylulose 5-phosphate  (cytosol)

20. L-xylulose 5-phosphate 3-epimerase, EC 5.1.3.22
   L-Xylulose 5-phosphate => L-Ribulose 5-phosphate  (cytosol)
   Genes: WP_073507829.1 or WP_073507830.1

21. L-ribulose-phosphate 4-epimerase, EC 5.1.3.4
   L-Ribulose 5-phosphate <=> D-Xylulose 5-phosphate  (cytosol)
   Genes: WP_073507830.1

22. Cytidine hydrolase, EC 3.2.2.8
   Cytidine + H2O => Cytosine + D-Ribose  (cytosol)
   Genes: WP_073508146.1

23. Diacetylchitobiose-6-phosphate hydrolase
   Diacetylchitobiose-6-phosphate + H2O => N-Acetyl-D-glucosamine + N-Acetyl-D-glucosamine 6-phosphate  (cytosol)

24. 2-dehydro-3-deoxygluconokinase, EC 2.7.1.45
   2-Dehydro-3-deoxy-D-gluconate + ATP => 2-Dehydro-3-deoxy-D-gluconate 6-phosphate + ADP + H+  (cytosol)
   Genes: WP_073508368.1

25. Fatty acid oxidation (Butanoyl-CoA )
   Butanoyl-CoA + Flavin adenine dinucleotide oxidized + H2O + Nicotinamide adenine dinucleotide => Acetoacetyl-CoA + Flavin adenine dinucleotide reduced + H+ + Nicotinamide adenine dinucleotide - reduced  (cytosol)

26. Beta-fructofuranosidase, EC 3.2.1.26
   H2O + Sucrose 6-phosphate => D-Fructose + D-Glucose 6-phosphate  (cytosol)

27. Hexokinase (D-fructose:ATP), EC 2.7.1.4
   ATP + D-Fructose => ADP + D-Fructose 6-phosphate + H+  (cytosol)

28. Phosphoglucomutase, EC 5.4.2.5
   D-Glucose 1-phosphate <=> D-Glucose 6-phosphate  (cytosol)
   Genes: WP_073507726.1

29. Fructose-1-phosphate kinase, EC 2.7.1.56
   ATP + D-Fructose 1-phosphate => ADP + D-Fructose 1,6-bisphosphate + H+  (cytosol)
   Genes: WP_073508365.1

30. Glycerol-3-phosphate dehydrogenase (NADP), EC 1.1.1.94
   Glycerol 3-phosphate + Nicotinamide adenine dinucleotide phosphate <=> Dihydroxyacetone phosphate + H+ + Nicotinamide adenine dinucleotide phosphate - reduced  (cytosol)
   Genes: WP_073507729.1

31. Tagatose-bisphosphate aldolase, EC 4.1.2.40
   D-Tagatose 1,6-biphosphate <=> Dihydroxyacetone phosphate + Glyceraldehyde 3-phosphate  (cytosol)
   Genes: WP_073507815.1

32. Glycerol-3-phosphatase, EC 3.1.3.21
   Glycerol 3-phosphate + H2O => Glycerol + Phosphate  (cytosol)
   Genes: WP_073507866.1

33. D-galactose 1-phosphatase, EC 3.1.3.94
   Alpha-D-Galactose 1-phosphate + H2O => D-Galactose + Phosphate  (periplasm)
   Genes: WP_073508017.1

34. L-galactonate oxidoreductase, EC 1.1.1.
   L-Galactonate + Nicotinamide adenine dinucleotide => H+ + Nicotinamide adenine dinucleotide - reduced + D-Tagaturonate  (cytosol)

35. Glucuronate isomerase (D-galacturonate), EC 5.3.1.12
   D-Galacturonate <=> D-Tagaturonate  (cytosol)
   Genes: WP_073507838.1

36. A-galactosidase (melibiose), EC 3.2.1.22
   H2O + Melibiose => D-Galactose + D-Glucose  (cytosol)
   Genes: WP_073507558.1

37. Galactokinase, EC 2.7.1.6
   ATP + D-Galactose <=> ADP + Alpha-D-Galactose 1-phosphate + H+  (cytosol)
   Genes: WP_073507922.1

38. UDPglucose--hexose-1-phosphate uridylyltransferase, EC 2.7.7.12
   Alpha-D-Galactose 1-phosphate + UDPglucose <=> D-Glucose 1-phosphate + UDPgalactose  (cytosol)

39. UDPglucose 4-epimerase, EC 5.1.3.2
   UDPglucose <=> UDPgalactose  (cytosol)
   Genes: WP_073507923.1

40. Glucuronate isomerase (D-glucuronate), EC 5.3.1.12
   D-Glucuronate <=> D-Fructuronate  (cytosol)
   Genes: WP_073507838.1

41. Hydroxypyruvate isomerase, EC 5.3.1.22
   Hydroxypyruvate <=> 2-Hydroxy-3-oxopropanoate  (cytosol)

42. Tartronate semialdehyde reductase, EC 1.1.1.60
   2-Hydroxy-3-oxopropanoate + H+ + Nicotinamide adenine dinucleotide - reduced <=> (R)-Glycerate + Nicotinamide adenine dinucleotide  (cytosol)

43. Hydroxypyruvate reductase (NADH), EC 1.1.1.81
   H+ + Hydroxypyruvate + Nicotinamide adenine dinucleotide - reduced => (R)-Glycerate + Nicotinamide adenine dinucleotide  (cytosol)
   Genes: WP_073508184.1

44. L-idonate 5-dehydrogenase, EC 1.1.1.366
   5-Dehydro-D-gluconate + H+ + Nicotinamide adenine dinucleotide - reduced <=> L-Idonate + Nicotinamide adenine dinucleotide  (cytosol)

45. Lactaldehyde dehydrogenase, EC 1.2.1.22
   H2O + L-Lactaldehyde + Nicotinamide adenine dinucleotide => 2 H+ + L-Lactate + Nicotinamide adenine dinucleotide - reduced  (cytosol)
   Genes: WP_073507671.1

46. Lacaldehyde reductase (S-propane-1,2-diol forming), EC 1.1.1.77
   H+ + L-Lactaldehyde + Nicotinamide adenine dinucleotide - reduced <=> (S)-Propane-1,2-diol + Nicotinamide adenine dinucleotide  (cytosol)

47. 2-Oxobutanoate formate lyase, EC 2.3.1.54
   2-Oxobutanoate + Coenzyme A => Formate + Propanoyl-CoA  (cytosol)
   Genes: WP_073508310.1 or (WP_066900187.1 and WP_073508310.1)

48. 2-methylcitrate synthase, EC 2.3.3.5
   H2O + Oxaloacetate + Propanoyl-CoA => 2-Methylcitrate + Coenzyme A + H+  (cytosol)

49. Phosphate acetyltransferase, EC 2.3.1.8
   Phosphate + Propanoyl-CoA => Coenzyme A + Propanoyl phosphate  (cytosol)
   Genes: WP_073507794.1

50. Propionate kinase, EC 2.7.2.15
   ADP + Propanoyl phosphate <=> ATP + Propionate (n-C3:0)  (cytosol)
   Genes: WP_073507793.1

51. Acetate-CoA ligase (ADP-forming), EC 6.2.1.13
   ATP + Coenzyme A + Propionate (n-C3:0) => ADP + Phosphate + Propanoyl-CoA  (cytosol)

52. Phosphofructokinase, EC 2.7.1.56
   ATP + D-Tagatose 6-phosphate => ADP + H+ + D-Tagatose 1,6-biphosphate  (cytosol)
   Genes: WP_012858451.1

53. Phosphomannomutase, EC 5.4.2.8
   D-Mannose 1-phosphate <=> D-Mannose 6-phosphate  (cytosol)
   Genes: WP_073507551.1

54. Mannose 6-phosphate phosphatase
   H2O + D-Mannose 6-phosphate => D-Mannose + Phosphate  (cytosol)
   Genes: WP_073507866.1

55. Hexokinase (D-mannose:ATP), EC 2.7.1.7
   ATP + D-Mannose => ADP + H+ + D-Mannose 6-phosphate  (cytosol)

56. Phosphopentomutase 2 (deoxyribose), EC 5.4.2.7
   2-Deoxy-D-ribose 1-phosphate <=> 2-Deoxy-D-ribose 5-phosphate  (cytosol)

57. Deoxyribose-phosphate aldolase, EC 4.1.2.4
   2-Deoxy-D-ribose 5-phosphate => Acetaldehyde + Glyceraldehyde 3-phosphate  (cytosol)
   Genes: WP_073507988.1

58. Aldehyde dehydrogenase (acetaldehyde, NAD), EC 1.2.1.5
   Acetaldehyde + H2O + Nicotinamide adenine dinucleotide => Acetate + 2 H+ + Nicotinamide adenine dinucleotide - reduced  (cytosol)
   Genes: WP_073508239.1

59. Uridine hydrolase, EC 3.2.2.3
   H2O + Uridine => D-Ribose + Uracil  (cytosol)
   Genes: WP_073508146.1

60. Amylomaltase (maltotriose), EC 2.4.1.25
   Maltose + Maltotriose => D-Glucose + Maltotetraose  (cytosol)
   Genes: WP_066900002.1

61. Amylomaltase (maltotetraose), EC 2.4.1.25
   Maltose + Maltotetraose => D-Glucose + Maltopentaose  (cytosol)
   Genes: WP_066900002.1

62. Amylomaltase (maltopentaose), EC 2.4.1.25
   Maltose + Maltopentaose => D-Glucose + Maltohexaose  (cytosol)
   Genes: WP_066900002.1

63. Amylomaltase (maltohexaose), EC 2.4.1.25
   Maltose + Maltohexaose => D-Glucose + Maltoheptaose  (cytosol)
   Genes: WP_066900002.1

64. Maltodextrin glucosidase (maltoheptaose), EC 3.2.1.20
   H2O + Maltoheptaose => D-Glucose + Maltohexaose  (cytosol)
   Genes: WP_073507558.1

65. Maltodextrin glucosidase (maltohexaose), EC 3.2.1.20
   H2O + Maltohexaose => D-Glucose + Maltopentaose  (cytosol)
   Genes: WP_073507558.1

66. Maltodextrin glucosidase (maltopentaose), EC 3.2.1.74
   H2O + Maltopentaose => D-Glucose + Maltotetraose  (cytosol)
   Genes: WP_073507558.1

67. Maltodextrin glucosidase (maltotetraose)
   H2O + Maltotetraose => D-Glucose + Maltotriose  (cytosol)
   Genes: WP_073507558.1

68. Maltodextrin glucosidase (maltotriose), EC 3.2.1.20
   H2O + Maltotriose => D-Glucose + Maltose  (cytosol)
   Genes: WP_073507558.1

69. Gamma-glutamyl-gamma aminobutyric acid dehydrogenase, EC 1.2.1.-
   Gamma-glutamyl-gamma-butyraldehyde + H2O + Nicotinamide adenine dinucleotide phosphate <=> Gamma-glutamyl-gamma aminobutyric acid + 2 H+ + Nicotinamide adenine dinucleotide phosphate - reduced  (cytosol)
   Genes: WP_073508239.1

70. Gamma-glutamyl-gamma-aminobutyric acid hydrolase, EC 3.5.1.94
   Gamma-glutamyl-gamma aminobutyric acid + H2O => 4-Aminobutanoate + L-Glutamate  (cytosol)

71. Gamma glutamyl putrescine synthase, EC 6.3.1.11
   ATP + L-Glutamate + Putrescine => ADP + Gamma-glutamyl-putrescine + H+ + Phosphate  (cytosol)

72. Gamma glutamyl putrescine oxidase
   Gamma-glutamyl-putrescine + H2O + O2 => Gamma-glutamyl-gamma-butyraldehyde + Hydrogen peroxide + Ammonium  (cytosol)